MapMan bin: Protein homeostasis > proteolysis > serine-type peptidase activities > S8-class protease (subtilisin) families
Species: Olea europaea
Database: MapMan bin assignment (PLAZA 5.0)
Identifier: 19.4.2.1
Parent bin: Protein homeostasis > proteolysis > serine-type peptidase activities
Child terms with annotated genes: Protein homeostasis > proteolysis > serine-type peptidase activities > S8-class protease (subtilisin) families > protease (SBT1) (18); Protein homeostasis > proteolysis > serine-type peptidase activities > S8-class protease (subtilisin) families > protease (SBT2) (8); Protein homeostasis > proteolysis > serine-type peptidase activities > S8-class protease (subtilisin) families > protease (SBT3) (1); Protein homeostasis > proteolysis > serine-type peptidase activities > S8-class protease (subtilisin) families > protease (SBT4) (5); Protein homeostasis > proteolysis > serine-type peptidase activities > S8-class protease (subtilisin) families > protease (SBT5) (5); Protein homeostasis > proteolysis > serine-type peptidase activities > S8-class protease (subtilisin) families > protease (SBT6.1) (1); Protein homeostasis > proteolysis > serine-type peptidase activities > S8-class protease (subtilisin) families > protease (SBT6.2) (1)

Protein homeostasis > proteolysis > serine-type peptidase activities > S8-class protease (subtilisin) families > protease (SBT1) (18):
Oeu003570.1, Oeu006448.1, Oeu008324.1, Oeu012434.1, Oeu024428.1, Oeu026807.1, Oeu035620.1, Oeu035621.1, Oeu035917.1, Oeu040600.1, Oeu043642.1, Oeu050862.1, Oeu055658.1, Oeu057267.1, Oeu057275.1, Oeu057871.1, Oeu059082.1, Oeu063453.1

Protein homeostasis > proteolysis > serine-type peptidase activities > S8-class protease (subtilisin) families > protease (SBT2) (8):
- Oeu062966.1
- Oeu015406.1
- Oeu038691.1
- Oeu060329.1
- Oeu028857.2
- Oeu015405.1
- Oeu006850.1
- Oeu049596.1

Protein homeostasis > proteolysis > serine-type peptidase activities > S8-class protease (subtilisin) families > protease (SBT3) (1):
Oeu061029.1

Protein homeostasis > proteolysis > serine-type peptidase activities > S8-class protease (subtilisin) families > protease (SBT4) (5):
Oeu026445.1, Oeu018979.1, Oeu056909.1, Oeu021158.1, Oeu024430.3

Protein homeostasis > proteolysis > serine-type peptidase activities > S8-class protease (subtilisin) families > protease (SBT5) (5):
- Oeu001062.1
- Oeu004260.1
- Oeu001060.1
- Oeu021541.1
- Oeu013882.1

Protein homeostasis > proteolysis > serine-type peptidase activities > S8-class protease (subtilisin) families > protease (SBT6.1) (1):
Oeu018244.1

Protein homeostasis > proteolysis > serine-type peptidase activities > S8-class protease (subtilisin) families > protease (SBT6.2) (1):
Oeu045396.1
